Pathway: Propanoate metabolism - Neisseria macacae
KEGG pathway nmb00640
Organism: Neisseria macacae (Prokaryotes > Bacteria > Betaproteobacteria > Neisseria)
Genes are placed on KEGG's reference pathway by orthology. The organism may not use every step.
Only part of this genome's gene assignments is listed here.
Class: Metabolism > Carbohydrate metabolism

[Methylcitrate cycle (module M00982, complete in this genome)]
(1) Oxaloacetate + Propanoyl-CoA <=> 2-Methylcitrate. 2-Methylcitrate + CoA <=> Propanoyl-CoA + Oxaloacetate + H2O (R00931, EC 2.3.3.5). Catalysed by 2-methylcitrate synthase: prpC (MON40_01900).
(2) 2-Methylcitrate => 2-Methyl-trans-aconitate. 2-Methylcitrate <=> 2-Methyl-trans-aconitate + H2O (R11263, EC 4.2.1.117). Catalysed by 2-methylcitrate dehydratase (2-methyl-trans-aconitate forming): acnD (MON40_01910).
(3) 2-Methyl-trans-aconitate <=> (Z)-But-2-ene-1,2,3-tricarboxylate (R11264, EC 5.3.3.-). Catalysed by 2-methylaconitate isomerase: prpF (MON40_01920).
(4) (Z)-But-2-ene-1,2,3-tricarboxylate <=> (2S,3R)-3-Hydroxybutane-1,2,3-tricarboxylate. (2S,3R)-3-Hydroxybutane-1,2,3-tricarboxylate <=> (Z)-But-2-ene-1,2,3-tricarboxylate + H2O (R04425, EC 4.2.1.99). Catalysed by aconitate hydratase 2 / 2-methylisocitrate dehydratase: acnB (MON40_04265).
(5) (2S,3R)-3-Hydroxybutane-1,2,3-tricarboxylate <=> Succinate. (2S,3R)-3-Hydroxybutane-1,2,3-tricarboxylate <=> Pyruvate + Succinate (R00409, EC 4.1.3.30). Catalysed by methylisocitrate lyase: prpB (MON40_01895).
(6) Succinate => Fumarate. Quinone + Succinate <=> Hydroquinone + Fumarate (R02164, EC 1.3.5.1). Catalysed by succinate dehydrogenase flavoprotein subunit: sdhA (MON40_05030); succinate dehydrogenase iron-sulfur subunit: MON40_05035; succinate dehydrogenase cytochrome b subunit: sdhC (MON40_05020); succinate dehydrogenase membrane anchor subunit: sdhD (MON40_05025).
(7) Fumarate => (S)-Malate. (S)-Malate <=> Fumarate + H2O (R01082, EC 4.2.1.2). Catalysed by fumarate hydratase, class I: MON40_09910; fumarate hydratase, class II: fumC (MON40_09415).
(8) (S)-Malate => Oxaloacetate. (S)-Malate + NAD+ <=> Oxaloacetate + NADH + H+ (R00342, EC 1.1.1.37). Catalysed by malate dehydrogenase: MON40_05400. Alternatively: (S)-Malate + Quinone <=> Oxaloacetate + Hydroquinone (R00361, EC 1.1.5.4). Catalysed by malate dehydrogenase (quinone): MON40_12140.

[Further reactions]
- Propanoyl phosphate <=> Propanoyl-CoA. Propanoyl-CoA + Orthophosphate <=> Propanoyl phosphate + CoA (R00921, EC 2.3.1.8). Catalysed by phosphate acetyltransferase: pta (MON40_09420).
- 2-Oxobutanoate <=> Propanoyl-CoA. 2-Oxobutanoate + CoA <=> Propanoyl-CoA + Formate (R06987, EC 2.3.1.54). Catalysed by formate C-acetyltransferase: pflB (MON40_09190).
- Enzyme N6-(dihydrolipoyl)lysine => Enzyme N6-(lipoyl)lysine. Enzyme N6-(dihydrolipoyl)lysine + NAD+ <=> Enzyme N6-(lipoyl)lysine + NADH + H+ (R07618, EC 1.8.1.4). Catalysed by dihydrolipoyl dehydrogenase: lpdA (MON40_05065), lpdA (MON40_06345), MON40_09435.
- Propanoate <=> Propanoyl phosphate. ATP + Propanoate <=> ADP + Propanoyl phosphate (R01353, EC 2.7.2.1). Catalysed by acetate kinase: MON40_01925, MON40_02775.
- Acetyl-CoA => Malonyl-CoA. ATP + Acetyl-CoA + HCO3- <=> ADP + Orthophosphate + Malonyl-CoA (R00742, EC 6.4.1.2). Catalysed by acetyl-CoA carboxylase, biotin carboxylase subunit: accC (MON40_02250); acetyl-CoA carboxylase carboxyl transferase subunit alpha: MON40_08340; acetyl-CoA carboxylase carboxyl transferase subunit beta: accD (MON40_10750); acetyl-CoA carboxylase biotin carboxyl carrier protein: accB (MON40_02240).
- Succinate <=> Succinyl-CoA. ATP + Succinate + CoA <=> ADP + Orthophosphate + Succinyl-CoA (R00405, EC 6.2.1.5). Catalysed by succinyl-CoA synthetase alpha subunit: sucD (MON40_05080); succinyl-CoA synthetase beta subunit: sucC (MON40_05075).
- 2-Hydroxybutanoic acid <=> 2-Oxobutanoate. 2-Hydroxybutanoic acid + NAD+ <=> 2-Oxobutanoate + NADH + H+ (R01000, EC 1.1.1.27). Catalysed by L-lactate dehydrogenase: MON40_04360.

[Modules complete in this genome]
- Methylcitrate cycle (M00982)
